Lipoprotein biosynthesis (signal peptide cleavage) in Capnocytophaga canimorsus Cc5

Class: Protein modification. Proteins placed by automatic annotation (unreviewed entries).

Other members. Genes: lspA (Ccan_19620, F9YTN3)
